Glycine cleavage in Dietzia timorensis ID05-A0528

Genome GCF_001659785.1 (Actinomycetota); 5 of 5 orthologous groups present.

- GcvP1, Glycine cleavage system protein P (pyridoxal-binding), N-terminal domain (COG0403; EC 1.4.4.2): BJL86_RS07600 (WP_075844900.1, 957 aa)
  N(6)-[(R)-lipoyl]-L-lysyl-[glycine-cleavage complex H protein] + glycine + H(+) = N(6)-[(R)-S(8)-aminomethyldihydrolipoyl]-L-lysyl-[glycine-cleavage complex H protein] + CO2
- GcvP2, Glycine cleavage system protein P (pyridoxal-binding), C-terminal domain (COG1003; EC 1.4.4.2): BJL86_RS07600 (WP_075844900.1, 957 aa)
  N(6)-[(R)-lipoyl]-L-lysyl-[glycine-cleavage complex H protein] + glycine + H(+) = N(6)-[(R)-S(8)-aminomethyldihydrolipoyl]-L-lysyl-[glycine-cleavage complex H protein] + CO2
- GcvT, Glycine cleavage system protein T (aminomethyltransferase) (COG0404; EC 2.1.2.10): BJL86_RS06625 (WP_067473261.1, 373 aa)
  N(6)-[(R)-S(8)-aminomethyldihydrolipoyl]-L-lysyl-[protein] + (6S)-5,6,7,8-tetrahydrofolate = N(6)-[(R)-dihydrolipoyl]-L-lysyl-[protein] + (6R)-5,10-methylene-5,6,7,8-tetrahydrofolate + NH4(+)
- GcvH, Glycine cleavage system protein H (lipoate-binding) (COG0509): BJL86_RS07575 (WP_067471653.1, 134 aa)
- Lpd, Dihydrolipoyl dehydrogenase (COG1249; EC 1.8.1.4): BJL86_RS04955 (WP_197487653.1, 483 aa), BJL86_RS09140 (WP_067471756.1, 466 aa), BJL86_RS09440 (WP_067477000.1, 473 aa), BJL86_RS13690 (WP_067470719.1, 463 aa), BJL86_RS14435 (WP_067474167.1, 464 aa)
  N(6)-[(R)-dihydrolipoyl]-L-lysyl-[protein] + NAD(+) = N(6)-[(R)-lipoyl]-L-lysyl-[protein] + NADH + H(+)
